Organism: Desulforamulus hydrothermalis Lam5 = DSM 18033. Proteins placed by automatic annotation (unreviewed entries).

Sub-pathway: 1-deoxy-D-xylulose 5-phosphate from D-glyceraldehyde 3-phosphate and pyruvate
Step 1 of 1: 1-deoxy-D-xylulose-5-phosphate synthase (EC 2.2.1.7). Genes: dxs (DESHY_60099, K8E0A4)
  D-glyceraldehyde 3-phosphate + pyruvate + H(+) = 1-deoxy-D-xylulose 5-phosphate + CO2 [RHEA:12605]

Pathway: 1-deoxy-D-xylulose 5-phosphate biosynthesis (metabolic intermediate biosynthesis) in Desulforamulus hydrothermalis Lam5 = DSM 18033.
